Clusters of the STRING functional association network
Organism: Manihot esculenta
Each line gives the genes, then the name.

A0A2C9UFE3, A0A2C9UJN7, A0A2C9VKB7, A0A2C9WCI9, A0A2C9WMC0 -> Mixed, incl. Oleosin, and F-box associated domain, type 3
A0A251IQM9, A0A251J6C2, A0A2C9U1L7, A0A2C9U823, A0A2C9UF11, A0A2C9UGQ0, A0A2C9UQT6, A0A2C9UW26, A0A2C9VAD9, A0A2C9VIR4, A0A2C9VUE6, A0A2C9WAA4, A0A2C9WN03 -> Mixed, incl. Rhamnogalacturonate lyase, and Maltose transport
A0A251IQM9, A0A2C9U1L7, A0A2C9U823, A0A2C9UGQ0, A0A2C9VAD9, A0A2C9VUE6, A0A2C9WAA4 -> Mixed, incl. Rhamnogalacturonate lyase, and Maltose transport
MANES_S027500, A0A2C9UXD6, A0A2C9VAT9, A0A2C9VXP8, A0A2C9WDC2, A0A2C9WJL3 -> Mixed, incl. Calcium ion import, and Transcription factor S-II (TFIIS), central domain
A0A251JRL5, A0A251L6E8, A0A2C9V9U5, A0A2C9VMF3, A0A2C9W6X8 -> Mixed, incl. Glutathione S-transferase, N-terminal domain, and Polygalacturonase QRT3-like
MANES_S113000, MANES_S063100, MANES_S050500, A0A251IRR1, A0A251J6F9, A0A251K3G7, A0A251KS07, A0A251L340, A0A2C9U471, A0A2C9U6X5, A0A2C9U7C7, A0A2C9U937, A0A2C9U9Y0, A0A2C9UBU2, A0A2C9UE35, A0A2C9UFH8, A0A2C9UFQ1, A0A2C9UGK3, A0A2C9UHF5, A0A2C9UHL1, A0A2C9UI29, A0A2C9ULG4, A0A2C9UMA3, A0A2C9US84, A0A2C9UV16, A0A2C9UWT3, A0A2C9UX70, A0A2C9UYS3, A0A2C9V175, A0A2C9V256, A0A2C9V3T9, A0A2C9V6I7, A0A2C9V8R8, A0A2C9VCT9, A0A2C9VDD4, A0A2C9VDQ9, A0A2C9VEH3, A0A2C9VFH0, A0A2C9VFM0, A0A2C9VKB9, A0A2C9VKU0, A0A2C9VPY1, A0A2C9VRK9, A0A2C9VYH3, A0A2C9VZ49, A0A2C9W0U2, A0A2C9W307, A0A2C9W5M8, A0A2C9W7L9, A0A2C9W918, A0A2C9WE64, A0A2C9WEE8, A0A2C9WER2, A0A2C9WF15, A0A2C9WG11, A0A2C9WHR0, A0A2C9WJZ8, A0A2C9WK76, A0A2C9WNS1, A0A2C9WP99 -> Mostly uncharacterized, incl. Protein LITTLE ZIPPER, and Bet v I/Major latex protein
MANES_S113000, MANES_S050500, A0A251IRR1, A0A251J6F9, A0A251K3G7, A0A251KS07, A0A2C9U471, A0A2C9U6X5, A0A2C9U937, A0A2C9U9Y0, A0A2C9UE35, A0A2C9UFH8, A0A2C9UFQ1, A0A2C9UHF5, A0A2C9UHL1, A0A2C9UI29, A0A2C9ULG4, A0A2C9UMA3, A0A2C9US84, A0A2C9UV16, A0A2C9UWT3, A0A2C9UX70, A0A2C9UYS3, A0A2C9V175, A0A2C9V256, A0A2C9V3T9, A0A2C9V6I7, A0A2C9V8R8, A0A2C9VCT9, A0A2C9VDD4, A0A2C9VDQ9, A0A2C9VEH3, A0A2C9VFH0, A0A2C9VFM0, A0A2C9VKB9, A0A2C9VKU0, A0A2C9VRK9, A0A2C9VZ49, A0A2C9W0U2, A0A2C9W307, A0A2C9W5M8, A0A2C9W918, A0A2C9WE64, A0A2C9WEE8, A0A2C9WER2, A0A2C9WG11, A0A2C9WHR0, A0A2C9WJZ8, A0A2C9WK76, A0A2C9WNS1, A0A2C9WP99 -> Mostly uncharacterized, incl. Protein LITTLE ZIPPER, and Microtubule-binding protein TANGLED1
MANES_S113000, A0A251IRR1, A0A251J6F9, A0A251K3G7, A0A251KS07, A0A2C9U6X5, A0A2C9U937, A0A2C9U9Y0, A0A2C9UE35, A0A2C9UFH8, A0A2C9UFQ1, A0A2C9UHF5, A0A2C9UHL1, A0A2C9UI29, A0A2C9ULG4, A0A2C9UMA3, A0A2C9US84, A0A2C9UV16, A0A2C9UWT3, A0A2C9UX70, A0A2C9UYS3, A0A2C9V175, A0A2C9V256, A0A2C9V3T9, A0A2C9V6I7, A0A2C9V8R8, A0A2C9VCT9, A0A2C9VDD4, A0A2C9VDQ9, A0A2C9VEH3, A0A2C9VFH0, A0A2C9VFM0, A0A2C9VKB9, A0A2C9VRK9, A0A2C9VZ49, A0A2C9W0U2, A0A2C9W307, A0A2C9W5M8, A0A2C9W918, A0A2C9WE64, A0A2C9WEE8, A0A2C9WER2, A0A2C9WHR0, A0A2C9WNS1, A0A2C9WP99 -> Mostly uncharacterized, incl. Protein LITTLE ZIPPER, and Microtubule-binding protein TANGLED1
MANES_S113000, A0A251IRR1, A0A251J6F9, A0A251K3G7, A0A2C9U6X5, A0A2C9U937, A0A2C9U9Y0, A0A2C9UE35, A0A2C9UFH8, A0A2C9UI29, A0A2C9ULG4, A0A2C9UMA3, A0A2C9US84, A0A2C9UV16, A0A2C9UX70, A0A2C9UYS3, A0A2C9V175, A0A2C9V3T9, A0A2C9V6I7, A0A2C9V8R8, A0A2C9VCT9, A0A2C9VDD4, A0A2C9VDQ9, A0A2C9VEH3, A0A2C9VFH0, A0A2C9VFM0, A0A2C9VKB9, A0A2C9VRK9, A0A2C9VZ49, A0A2C9W0U2, A0A2C9W307, A0A2C9W5M8, A0A2C9WE64, A0A2C9WEE8, A0A2C9WER2, A0A2C9WHR0, A0A2C9WNS1, A0A2C9WP99 -> Mostly uncharacterized, incl. Protein LITTLE ZIPPER, and Microtubule-binding protein TANGLED1
A0A251IRR1, A0A251K3G7, A0A2C9U9Y0, A0A2C9UI29, A0A2C9ULG4, A0A2C9US84, A0A2C9UX70, A0A2C9UYS3, A0A2C9V175, A0A2C9V3T9, A0A2C9V6I7, A0A2C9V8R8, A0A2C9VCT9, A0A2C9VDD4, A0A2C9VDQ9, A0A2C9VEH3, A0A2C9VZ49, A0A2C9W0U2, A0A2C9W5M8, A0A2C9WEE8, A0A2C9WER2, A0A2C9WHR0, A0A2C9WNS1, A0A2C9WP99 -> Mixed, incl. Protein LITTLE ZIPPER, and Mannan metabolic process
A0A251IRR1, A0A251K3G7, A0A2C9U9Y0, A0A2C9UI29, A0A2C9ULG4, A0A2C9US84, A0A2C9UX70, A0A2C9V175, A0A2C9V3T9, A0A2C9V6I7, A0A2C9V8R8, A0A2C9VCT9, A0A2C9VDQ9, A0A2C9VEH3, A0A2C9W0U2, A0A2C9W5M8, A0A2C9WEE8, A0A2C9WHR0, A0A2C9WP99 -> Mixed, incl. Protein LITTLE ZIPPER, and Mannan metabolic process
A0A2C9ULG4, A0A2C9US84, A0A2C9UX70, A0A2C9V175, A0A2C9V3T9, A0A2C9V6I7, A0A2C9V8R8, A0A2C9VCT9, A0A2C9VDQ9, A0A2C9VEH3, A0A2C9W5M8, A0A2C9WEE8, A0A2C9WHR0, A0A2C9WP99 -> Mixed, incl. Protein LITTLE ZIPPER, and Mannan metabolic process
A0A2C9UX70, A0A2C9V175, A0A2C9V3T9, A0A2C9VEH3, A0A2C9WP99 -> Protein LITTLE ZIPPER, and Putative lipid-transfer protein DIR1-like
A0A2C9ULG4, A0A2C9V6I7, A0A2C9V8R8, A0A2C9VCT9, A0A2C9VDQ9 -> Mixed, incl. Microtubule-binding protein TANGLED1, and Embryo-specific ATS3
A0A251IRR1, A0A251K3G7, A0A2C9U9Y0, A0A2C9UI29, A0A2C9W0U2 -> Mixed, incl. Protein LITTLE ZIPPER
A0A2C9UYS3, A0A2C9VDD4, A0A2C9VZ49, A0A2C9WER2, A0A2C9WNS1 -> Mixed, incl. Dehydrin, conserved site, and Phosphatidylcholine binding
A0A2C9U6X5, A0A2C9U937, A0A2C9UMA3, A0A2C9VFM0, A0A2C9VKB9, A0A2C9VRK9, A0A2C9W307 -> Mixed, incl. Microtubule-binding protein TANGLED1, and Negative regulation of DNA-templated transcription, initiation
MANES_S063100, A0A2C9U7C7, A0A2C9UBU2, A0A2C9UGK3, A0A2C9VPY1, A0A2C9VYH3, A0A2C9WF15 -> Mixed, incl. Pathogenesis-related protein Bet v I family, and Ino80 complex
MANES_S039000, A0A2C9U656, A0A2C9U8H5, A0A2C9UYY1, A0A2C9WCJ7 -> Mixed, incl. Calcium ion import, and Petal morphogenesis
INH1, INH2, MANES_S089600, MANES_S038300, MANES_S038800, MANES_S000400, A0A251JAI4, A0A251LRY9, A0A2C9U2K7, A0A2C9U622, A0A2C9U6H9, A0A2C9U6U0, A0A2C9U704, A0A2C9U714, A0A2C9U7N8, A0A2C9U7X9, A0A2C9UBW0, A0A2C9UCN5, A0A2C9UF60, A0A2C9UFA4, A0A2C9UFP6, A0A2C9UFP9, A0A2C9UFR6, A0A2C9UGI5, A0A2C9UGJ8, A0A2C9UHF0, A0A2C9UHJ2, A0A2C9UIK0, A0A2C9UJB2, A0A2C9UQ57, A0A2C9UTV9, A0A2C9UYG2, A0A2C9UYM7, A0A2C9UYR0, A0A2C9V0T9, A0A2C9V448, A0A2C9V8L1, A0A2C9VAQ0, A0A2C9VDB4, A0A2C9VDV5, A0A2C9VGP8, A0A2C9VHC5, A0A2C9VKN7, A0A2C9VQU5, A0A2C9VQV4, A0A2C9VSM1, A0A2C9VYT3, A0A2C9VZ66, A0A2C9W1R2, A0A2C9WA51, A0A2C9WBE3, A0A2C9WCG2, A0A2C9WKN2 -> Mixed, incl. Pathogenesis-related protein Bet v I family, and PLD-regulated protein1-like
INH1, INH2, MANES_S038300, MANES_S038800, A0A2C9U2K7, A0A2C9U6H9, A0A2C9U6U0, A0A2C9U704, A0A2C9U714, A0A2C9U7N8, A0A2C9U7X9, A0A2C9UBW0, A0A2C9UFP6, A0A2C9UFP9, A0A2C9UFR6, A0A2C9UGI5, A0A2C9UGJ8, A0A2C9UHF0, A0A2C9UHJ2, A0A2C9UIK0, A0A2C9UQ57, A0A2C9UTV9, A0A2C9UYG2, A0A2C9UYM7, A0A2C9VAQ0, A0A2C9VGP8, A0A2C9VHC5, A0A2C9VQU5, A0A2C9VQV4, A0A2C9VSM1, A0A2C9VYT3, A0A2C9VZ66, A0A2C9WCG2 -> Mixed, incl. Pathogenesis-related protein Bet v I family, and PLD-regulated protein1-like
INH1, INH2, MANES_S038800, A0A2C9U2K7, A0A2C9U6H9, A0A2C9U6U0, A0A2C9U704, A0A2C9U714, A0A2C9U7X9, A0A2C9UBW0, A0A2C9UFP9, A0A2C9UFR6, A0A2C9UGJ8, A0A2C9UHF0, A0A2C9UIK0, A0A2C9UTV9, A0A2C9UYG2, A0A2C9UYM7, A0A2C9VAQ0, A0A2C9VGP8, A0A2C9VQU5, A0A2C9VQV4, A0A2C9VSM1, A0A2C9VZ66, A0A2C9WCG2 -> Mixed, incl. Pathogenesis-related protein Bet v I family, and PLD-regulated protein1-like
INH1, INH2, MANES_S038800, A0A2C9U6H9, A0A2C9U6U0, A0A2C9U704, A0A2C9U7X9, A0A2C9UBW0, A0A2C9UFP9, A0A2C9UFR6, A0A2C9UGJ8, A0A2C9UHF0, A0A2C9UIK0, A0A2C9UYG2, A0A2C9UYM7, A0A2C9VAQ0, A0A2C9VGP8, A0A2C9WCG2 -> Mixed, incl. Pathogenesis-related protein Bet v I family, and PLD-regulated protein1-like
INH1, A0A2C9U6H9, A0A2C9U6U0, A0A2C9U704, A0A2C9UBW0, A0A2C9UFP9, A0A2C9UFR6, A0A2C9UHF0, A0A2C9UIK0, A0A2C9UYG2, A0A2C9UYM7, A0A2C9VAQ0, A0A2C9WCG2 -> Mixed, incl. Pathogenesis-related protein Bet v I family, and PLD-regulated protein1-like
A0A2C9U6H9, A0A2C9UFP9, A0A2C9UHF0, A0A2C9UIK0, A0A2C9UYM7 -> Mixed, incl. Embryo-specific protein 3, (ATS3), and Negative regulation of DNA-templated transcription, initiation
A0A2C9U704, A0A2C9UBW0, A0A2C9UFR6, A0A2C9UYG2, A0A2C9VAQ0, A0A2C9WCG2 -> Mixed, incl. PLD-regulated protein1-like, and Pathogenesis-related protein Bet v I family
A0A2C9U2K7, A0A2C9U714, A0A2C9UTV9, A0A2C9VQU5, A0A2C9VQV4, A0A2C9VSM1, A0A2C9VZ66 -> Mixed, incl. Pathogenesis-related protein Bet v I family, and Protein of unknown function DUF688
MANES_S038300, A0A2C9U7N8, A0A2C9UGI5, A0A2C9VHC5, A0A2C9VYT3 -> Pathogenesis-related protein Bet v I family, and Linker histone H1/H5, domain H15
MANES_S089600, MANES_S000400, A0A251JAI4, A0A251LRY9, A0A2C9U622, A0A2C9UCN5, A0A2C9UF60, A0A2C9UFA4, A0A2C9UJB2, A0A2C9UYR0, A0A2C9V0T9, A0A2C9V448, A0A2C9V8L1, A0A2C9VDB4, A0A2C9VDV5, A0A2C9VKN7, A0A2C9W1R2, A0A2C9WA51, A0A2C9WBE3, A0A2C9WKN2 -> Mixed, incl. F-box associated domain, and F-box associated
MANES_S089600, MANES_S000400, A0A251JAI4, A0A251LRY9, A0A2C9U622, A0A2C9UF60, A0A2C9V0T9, A0A2C9V448, A0A2C9V8L1, A0A2C9VDB4, A0A2C9VDV5, A0A2C9VKN7, A0A2C9W1R2, A0A2C9WBE3 -> Mostly uncharacterized, incl. Regulation of cellular defense response, and UBA-like domain DUF1421
MANES_S000400, A0A251LRY9, A0A2C9V448, A0A2C9VDB4, A0A2C9VDV5, A0A2C9WBE3 -> Mixed, incl. UBA-like domain DUF1421, and Domain unknown function DUF295
MANES_S053600, MANES_S002400, A0A251LMV6, A0A2C9U4I9, A0A2C9UE80, A0A2C9VXR1, A0A2C9WBK1, A0A2C9WCH9, A0A2C9WCU9, A0A2C9WI04, A0A2C9WKP1, A0A2C9WLX8 -> AAA-type ATPase, N-terminal domain, and Class I peroxisomal membrane protein import
A0A251JAI4, A0A2C9UF60, A0A2C9V8L1, A0A2C9VKN7, A0A2C9W1R2 -> Mixed, incl. Regulation of cellular defense response, and Negative regulation of DNA-templated transcription, initiation
A0A2C9UCN5, A0A2C9UFA4, A0A2C9UJB2, A0A2C9UYR0, A0A2C9WA51, A0A2C9WKN2 -> Mixed, incl. Protein BPS1, and F-box associated domain
MANES_S053600, MANES_S002400, A0A251LMV6, A0A2C9WBK1, A0A2C9WCH9 -> AAA-type ATPase, N-terminal domain, and Class I peroxisomal membrane protein import
A0A0M5JKF0, MANES_S038200, MANES_S018600, A0A251KMP0, A0A251LPA6, A0A2C9U5P2, A0A2C9U5X0, A0A2C9U645, A0A2C9U9M0, A0A2C9UGC7, A0A2C9UGI8, A0A2C9UH21, A0A2C9UK80, A0A2C9ULK4, A0A2C9UYM3, A0A2C9V9D3, A0A2C9VB02, A0A2C9VCR7, A0A2C9VCV9, A0A2C9VKH2, A0A2C9VLM1, A0A2C9VNE7, A0A2C9W1S1, A0A2C9W439, A0A2C9WCE1, A0A2C9WMX5 -> Mixed, incl. Pathogenesis-related protein Bet v I family, and F-box protein At3g18720-like
A0A0M5JKF0, MANES_S038200, A0A251KMP0, A0A2C9U5X0, A0A2C9UGC7, A0A2C9UK80, A0A2C9ULK4, A0A2C9V9D3, A0A2C9VCR7, A0A2C9VCV9, A0A2C9VKH2, A0A2C9VLM1, A0A2C9W1S1, A0A2C9WCE1 -> Mixed, incl. F-box protein At3g18720-like, and Leucine Rich Repeat
MANES_S038200, A0A251KMP0, A0A2C9UGC7, A0A2C9V9D3, A0A2C9VLM1 -> Mixed, incl. F-box protein At3g18720-like, and Leucine Rich Repeat
A0A2C9U5X0, A0A2C9UK80, A0A2C9ULK4, A0A2C9VCR7, A0A2C9W1S1 -> Mixed, incl. Leucine Rich Repeat, and Zinc finger protein GIS3/ZFP5/ZFP6
A0A2C9U5P2, A0A2C9U9M0, A0A2C9UGI8, A0A2C9VB02, A0A2C9W439 -> Mixed, incl. Protein of unknown function DUF1685, and Domain of unknown function DUF641, plant
